Organism: Angiostrongylus cantonensis. Proteins placed by automatic annotation (unreviewed entries).

Sub-pathway: acetoacetate from (S)-3-hydroxy-3-methylglutaryl-CoA
Step 1 of 1: hydroxymethylglutaryl-CoA lyase (EC 4.1.3.4). Genes: A0A0K0D141
  (3S)-3-hydroxy-3-methylglutaryl-CoA = acetoacetate + acetyl-CoA [RHEA:24404]

Pathway: (S)-3-hydroxy-3-methylglutaryl-CoA degradation (metabolic intermediate metabolism) in Angiostrongylus cantonensis.
